A KEGG organism pathway
Organism: Salvelinus namaycush (lake trout) (Eukaryotes > Animals > Fishes > other Teleostei)
The steps and any description are KEGG's general ones. This genome's genes are matched to them by orthology.

Reaction sequence 1 (genes listed for only part of it):
Step 1: L-Histidine => Urocanate. L-Histidine <=> Urocanate + Ammonia (R01168, EC 4.3.1.3). Catalysed by histidine ammonia-lyase: 120032274, hal (120066488).
Step 2: Urocanate => 4-Imidazolone-5-propanoate. 4-Imidazolone-5-propanoate <=> Urocanate + H2O (R02914, EC 4.2.1.49). Catalysed by urocanate hydratase: 120065210.
Step 3: 4-Imidazolone-5-propanoate => N-Formimino-L-glutamate. 4-Imidazolone-5-propanoate + H2O <=> N-Formimino-L-glutamate (R02288, EC 3.5.2.7). Catalysed by imidazolonepropionase: amdhd1 (120049951).
Step 4: N-Formimino-L-glutamate => N-Formyl-L-glutamate. Reaction R02286. No gene is listed for this step.
Step 5: N-Formyl-L-glutamate => L-Glutamate. Reaction R00525. No gene is listed for this step.
* Alternative to steps 4-5: N-Formimino-L-glutamate <=> L-Glutamate. 5-Formiminotetrahydrofolate + L-Glutamate <=> Tetrahydrofolate + N-Formimino-L-glutamate (R02287, EC 2.1.2.5). Catalysed by glutamate formiminotransferase / formiminotetrahydrofolate cyclodeaminase: ftcd (120033602), 120051253.

Further reactions:
* N(pi)-Methyl-L-histidine => beta-Alanyl-N(pi)-methyl-L-histidine. ATP + N(pi)-Methyl-L-histidine + beta-Alanine <=> ADP + Orthophosphate + beta-Alanyl-N(pi)-methyl-L-histidine (R03286, EC 6.3.2.11). Catalysed by carnosine synthase: 120047075, 120062128.
* beta-Alanyl-N(pi)-methyl-L-histidine => N(pi)-Methyl-L-histidine. beta-Alanyl-N(pi)-methyl-L-histidine + H2O <=> beta-Alanine + N(pi)-Methyl-L-histidine (R03288, EC 3.4.13.20). Catalysed by beta-Ala-His dipeptidase: 120047676.
* Imidazole-4-acetaldehyde => Imidazole-4-acetate. Imidazole-4-acetaldehyde + NAD+ + H2O <=> Imidazole-4-acetate + NADH + H+ (R04065, EC 1.2.1.3). Catalysed by aldehyde dehydrogenase (NAD+): 120039096, 120039100, 120031080, 120041789, 120048535, aldh16a1 (120032801), 120062489, aldh3a2b (120057417); aldehyde dehydrogenase family 9 member A1: aldh9a1b (120056049), aldh9a1a.1 (120054983); aldehyde dehydrogenase family 7 member A1: aldh7a1 (120025785).
* N-Formyl-L-aspartate => L-Aspartate. N-Formyl-L-aspartate + H2O <=> Formate + L-Aspartate (R00526, EC 3.5.1.15). Catalysed by aspartoacylase: aspa (120057060).
* L-Histidine => Carnosine. ATP + L-Histidine + beta-Alanine <=> ADP + Orthophosphate + Carnosine (R01164, EC 6.3.2.11). Catalysed by carnosine synthase: 120047075, 120062128.
* Carnosine => L-Histidine. Carnosine + H2O <=> beta-Alanine + L-Histidine (R01166, EC 3.4.13.18, 3.4.13.20). Catalysed by beta-Ala-His dipeptidase: 120047676; cytosolic nonspecific dipeptidase: 120022716.
* L-Histidine => Histamine. L-Histidine <=> Histamine + CO2 (R01167, EC 4.1.1.22). Catalysed by histidine decarboxylase: 120036179, 120037157.
* Histamine => Imidazole-4-acetaldehyde. Histamine + Oxygen + H2O <=> Imidazole-4-acetaldehyde + Ammonia + Hydrogen peroxide (R02150, EC 1.4.3.22). Catalysed by diamine oxidase: 120027726, aoc1 (120050370).
* Histamine => N-Methylhistamine. S-Adenosyl-L-methionine + Histamine <=> S-Adenosyl-L-homocysteine + N-Methylhistamine (R02155, EC 2.1.1.8). Catalysed by histamine N-methyltransferase: 120064049, 120064048.
* N-Methylhistamine => Methylimidazole acetaldehyde. N-Methylhistamine + H2O + Oxygen <=> Methylimidazole acetaldehyde + Ammonia + Hydrogen peroxide (R04674, EC 1.4.3.22, 1.4.3.4). Catalysed by monoamine oxidase: maoa (120063987), 120058520; diamine oxidase: 120027726, aoc1.
* Methylimidazole acetaldehyde => Methylimidazoleacetic acid. Methylimidazole acetaldehyde + NAD+ + H2O <=> Methylimidazoleacetic acid + NADH + H+ (R04996, EC 1.2.1.5). Catalysed by aldehyde dehydrogenase (NAD(P)+): 120034545, 120034547, aldh3b4 (120054018).
* Carnosine => beta-Alanyl-N(pi)-methyl-L-histidine. S-Adenosyl-L-methionine + Carnosine <=> S-Adenosyl-L-homocysteine + beta-Alanyl-N(pi)-methyl-L-histidine (R02144, EC 2.1.1.22). Catalysed by carnosine N-methyltransferase: carnmt1 (120063091).

Compounds on the reference map, across all species:
L-Glutamate; 2-Oxoglutarate; L-Aspartate; 5-Phospho-alpha-D-ribose 1-diphosphate; L-Histidine; Carnosine; Histamine; N-Formimino-L-glutamate; Urocanate; L-Histidinol; N-Formyl-L-aspartate; N-Formyl-L-glutamate; L-Histidinol phosphate; N(pi)-Methyl-L-histidine; beta-Alanyl-N(pi)-methyl-L-histidine; 3-(Imidazol-4-yl)-2-oxopropyl phosphate; L-Histidinal; 1-(5-Phospho-D-ribosyl)-ATP; Phosphoribosyl-AMP; Imidazole-4-acetate; Imidazol-5-yl-pyruvate; N-Formimino-L-aspartate; 4-Imidazolone-5-propanoate; 1-(5-Phosphoribosyl)imidazole-4-acetate; D-erythro-1-(Imidazol-4-yl)glycerol 3-phosphate; 1-(5'-Phosphoribosyl)-5-amino-4-imidazolecarboxamide; 5-(5-Phospho-D-ribosylaminoformimino)-1-(5-phosphoribosyl)-imidazole-4-carboxamide; N-(5'-Phospho-D-1'-ribulosylformimino)-5-amino-1-(5''-phospho-D-ribosyl)-4-imidazolecarboxamide; N-Methylhistamine; Imidazole-4-acetaldehyde; (1-Ribosylimidazole)-4-acetate; 4-Imidazolone-5-acetate; 4-(beta-Acetylaminoethyl)imidazole; Hydantoin-5-propionate; Imidazole lactate; Ergothioneine; Thiourocanic acid; 4-Oxoglutaramate; Hercynine; Methylimidazole acetaldehyde; Methylimidazoleacetic acid; N-Carbamyl-L-glutamate; Isoglutamine; Formylisoglutamine; Dihydrourocanate; S-(Hercyn-2-yl)-L-cysteine S-oxide; gamma-L-Glutamyl-S-(hercyn-2-yl)-L-cysteine S-oxide

Name of this pathway: Histidine metabolism - Salvelinus namaycush (lake trout)
KEGG pathway snh00340
Class: Metabolism > Amino acid metabolism

Modules complete in this genome:
* Histidine degradation, histidine => N-formiminoglutamate => glutamate (M00045)

Related pathways:
* Pentose phosphate pathway; Purine metabolism; Alanine, aspartate and glutamate metabolism
